Thiamine diphosphate biosynthesis in Neptunomonas marina

Class: Cofactor biosynthesis. Proteins placed by automatic annotation (unreviewed entries).

Sub-pathway: thiamine phosphate from 4-amino-2-methyl-5-diphosphomethylpyrimidine and 4-methyl-5-(2-phosphoethyl)-thiazole
Step 1 of 1: thiamine phosphate synthase (EC 2.5.1.3). Genes: thiE (EOE65_17300, A0A437Q417)
  2-[(2R,5Z)-2-carboxy-4-methylthiazol-5(2H)-ylidene]ethyl phosphate + 4-amino-2-methyl-5-(diphosphooxymethyl)pyrimidine + 2 H(+) = thiamine phosphate + CO2 + diphosphate [RHEA:47844]
  4-methyl-5-(2-phosphooxyethyl)-thiazole + 4-amino-2-methyl-5-(diphosphooxymethyl)pyrimidine + H(+) = thiamine phosphate + diphosphate [RHEA:22328]
  2-(2-carboxy-4-methylthiazol-5-yl)ethyl phosphate + 4-amino-2-methyl-5-(diphosphooxymethyl)pyrimidine + 2 H(+) = thiamine phosphate + CO2 + diphosphate [RHEA:47848]

Sub-pathway: thiamine diphosphate from thiamine phosphate
Step 1 of 1: thiamine-phosphate kinase (EC 2.7.4.16). Genes: thiL (EOE65_12750, A0A437Q5Y7)
  thiamine phosphate + ATP = thiamine diphosphate + ADP [RHEA:15913]

Not placed at a step:
Member: tRNA uracil 4-sulfurtransferase (EC 2.8.1.4). Genes: thiI (EOE65_11260, A0A437Q6S6)
  [ThiI sulfur-carrier protein]-S-sulfanyl-L-cysteine + a uridine in tRNA + 2 reduced [2Fe-2S]-[ferredoxin] + ATP + H(+) = [ThiI sulfur-carrier protein]-L-cysteine + a 4-thiouridine in tRNA + 2 oxidized [2Fe-2S]-[ferredoxin] + AMP + diphosphate [RHEA:24176]
  [ThiS sulfur-carrier protein]-C-terminal Gly-Gly-AMP + S-sulfanyl-L-cysteinyl-[cysteine desulfurase] + AH2 = [ThiS sulfur-carrier protein]-C-terminal-Gly-aminoethanethioate + L-cysteinyl-[cysteine desulfurase] + A + AMP + 2 H(+) [RHEA:43340]
Member: phosphomethylpyrimidine synthase (EC 4.1.99.17). Genes: thiC (EOE65_17495, A0A437Q421)
  5-amino-1-(5-phospho-beta-D-ribosyl)imidazole + S-adenosyl-L-methionine = 4-amino-2-methyl-5-(phosphooxymethyl)pyrimidine + CO + 5'-deoxyadenosine + formate + L-methionine + 3 H(+) [RHEA:24840]
Member: thiazole synthase (EC 2.8.1.10). Genes: thiG (EOE65_06860, A0A437QAX8), thiG (EOE65_02430, A0A437QDB0)
  [ThiS sulfur-carrier protein]-C-terminal-Gly-aminoethanethioate + 2-iminoacetate + 1-deoxy-D-xylulose 5-phosphate = [ThiS sulfur-carrier protein]-C-terminal Gly-Gly + 2-[(2R,5Z)-2-carboxy-4-methylthiazol-5(2H)-ylidene]ethyl phosphate + 2 H2O + H(+) [RHEA:26297]
Other members. Genes: thiD (EOE65_17490, A0A437Q420), thiO (EOE65_15085, A0A437Q5S8)
